Organism: Glycine max
Source: MapMan bin assignment (MapMan store resource 533)

Genes assigned to this bin (13):
glyma.02g084000, glyma.04g215100, glyma.05g189500, glyma.06g144000, glyma.06g151100, glyma.08g147100, glyma.10g226800, glyma.16g170400, glyma.20g165500, IDL2A, LOC113000768, LOC121172898, LOC121173136

MapMan bin: Phytohormone action > signalling peptides > NCRP (non-cysteine-rich-peptide) category > IDL-peptide activity > IDA/IDL-precursor polypeptide
Identifier: 11.10.1.5.1
Parent bin: Phytohormone action > signalling peptides > NCRP (non-cysteine-rich-peptide) category > IDL-peptide activity
